MapMan bin: Solute transport > channels > VIC superfamily
Species: Populus trichocarpa
Database: MapMan bin assignment (PLAZA 5.0)
Identifier: 24.3.2
Parent bin: Solute transport > channels
Child terms with annotated genes: Solute transport > channels > VIC superfamily > voltage-gated calcium cation channel (TPC) (1); Solute transport > channels > VIC superfamily > voltage-gated potassium cation channel (AKT/SKOR/GORK) (12); Solute transport > channels > VIC superfamily > voltage-gated potassium cation channel (TPK/KCO) (10); Solute transport > channels > VIC superfamily > cyclic nucleotide-gated cation channel (CNGC) (19); Solute transport > channels > VIC superfamily > cation channel (DMI1) (6)

Solute transport > channels > VIC superfamily > voltage-gated calcium cation channel (TPC) (1):
- LOC18104631 (two pore calcium channel protein 1)

Solute transport > channels > VIC superfamily > voltage-gated potassium cation channel (AKT/SKOR/GORK) (12):
LOC7459010, LOC7497636, LOC7471553, LOC18106590, LOC7454003, LOC7487407, LOC18096622, LOC7463003, LOC127905454, LOC7471573, LOC18107645, LOC7458988

Solute transport > channels > VIC superfamily > voltage-gated potassium cation channel (TPK/KCO) (10):
- LOC7497776 (two-pore potassium channel 1)
- LOC7483588 (two-pore potassium channel 3)
- LOC18095296 (two-pore potassium channel 3)
- LOC7468735 (two-pore potassium channel 3)
- LOC7474083 (two pore potassium channel a)
- LOC7495183 (two-pore potassium channel 5)
- LOC7464644 (two pore potassium channel c)
- LOC7490845 (two-pore potassium channel 1)
- LOC7485109 (two-pore potassium channel 1)
- LOC7460498 (two-pore potassium channel 5)

Solute transport > channels > VIC superfamily > cyclic nucleotide-gated cation channel (CNGC) (19):
LOC7461611, LOC7454025, LOC18107312, LOC7458723, LOC7493390, LOC18105574, LOC18107259, LOC7484556, LOC7492774, LOC18095658, LOC7457394, LOC18104412, LOC7453833, LOC7493233, Potri.006G271480, LOC18105573, LOC7489824, LOC18094254, LOC7491149

Solute transport > channels > VIC superfamily > cation channel (DMI1) (6):
LOC18104601, LOC18111175, LOC7498043, LOC7473445, LOC18098313, LOC7498107
